Organism: Deinococcus radiodurans R1 ATCC 13939 DSM 20539, genome GCF_000008565.1 (Deinococcota); 7 of 12 orthologous groups of one pathway present.

- MetL1, Aspartate kinase (COG0527; EC 2.7.2.4): DR_RS07015 (WP_010888006.1, 473 aa)
  L-aspartate + ATP = 4-phospho-L-aspartate + ADP
- Asd, Aspartate-semialdehyde dehydrogenase (COG0136; EC 1.2.1.11): DR_RS10285 (WP_010888641.1, 338 aa)
  L-aspartate 4-semialdehyde + phosphate + NADP(+) = 4-phospho-L-aspartate + NADPH + H(+)
- AbgB, N-acetyldiaminopimelate deacetylase (COG1473; EC 3.5.1.47): DR_RS01760 (WP_010886984.1, 392 aa), DR_RS08740 (WP_010888346.1, 388 aa)
  N-acetyl-(2S,6S)-2,6-diaminopimelate + H2O = (2S,6S)-2,6-diaminopimelate + acetate
- LysA, Diaminopimelate decarboxylase (COG0019; EC 4.1.1.20): DR_RS07235 (WP_227086030.1, 390 aa), DR_RS08995 (WP_010888393.1, 379 aa)
  meso-2,6-diaminopimelate + H(+) = L-lysine + CO2
- ARO8, 2-aminoadipate aminotransferase (COG1167; EC 2.6.1.39): DR_RS04340 (WP_010887486.1, 477 aa), DR_RS05310 (WP_010887673.1, 378 aa), DR_RS08070 (WP_027479867.1, 425 aa), DR_RS08120 (WP_034350159.1, 417 aa), DR_RS09135 (WP_010888422.1, 479 aa)
  L-2-aminoadipate + 2-oxoglutarate = 2-oxoadipate + L-glutamate
- LysX, LysW-2-aminoadipate ligase (COG0189; EC 6.3.2.43): DR_RS11265 (WP_027479919.1, 288 aa)
  [amino-group carrier protein]-C-terminal-L-glutamate + L-2-aminoadipate + ATP = [amino-group carrier protein]-C-terminal-N-(1,4-dicarboxybutan-1-yl)-L-glutamine + ADP + phosphate + H(+)
- Saccharopine reductase, EC 1.5.1.10 (COG1748): DR_RS06445 (WP_010887895.1, 405 aa)
Not found in this genome: DapA (COG0329), DapB (COG0289), DapD (COG2171), DapF (COG0253), Lys2b (COG3320)

Pathway or system: Lysine biosynthesis.
